superpathway of scopolin and esculin biosynthesis

Organism: Catharanthus roseus
Source: CroseusCyc enzyme list, placed on PMN pathways by enzyme name (computationally predicted pathway/genome database)

Reactions in order:
[phenylpropanoid biosynthesis, initial reactions]
1. L-phenylalanine => trans-cinnamate + ammonium (EC 4.3.1.25, 4.3.1.24; PHENYLALANINE-AMMONIA-LYASE-RXN)
   enzyme: phenylalanine ammonia-lyase, encoded by CRO_130683, CRO_126857, CRO_111356
2. H+ + trans-cinnamate + dioxygen + NADPH => H2O + NADP+ + 4-coumarate (EC 1.14.13.11; TRANS-CINNAMATE-4-MONOOXYGENASE-RXN)
   enzyme: cinnamate 4-hydroxylase, encoded by CRO_108216, CRO_133910
3. 4-coumarate => (E)-2,4-dihydroxycinnamate (EC 1; RXN-14167)
   no enzyme is linked to this step in the database
4. (E)-2,4-dihydroxycinnamate => (Z)-2,4-dihydroxycinnamate (EC 5.2; RXN-14166)
   no enzyme is linked to this step in the database
5. (Z)-2,4-dihydroxycinnamate => umbelliferone (RXN-14168)
   no enzyme is linked to this step in the database
6. umbelliferone => esculetin (RXN-14165)
   no enzyme is linked to this step in the database
7. S-adenosyl-L-methionine + esculetin => scopoletin + S-adenosyl-L-homocysteine + H+ (EC 2.1.1; RXN-13473)
   no enzyme is linked to this step in the database
8. H+ + 4-coumarate + NADPH + dioxygen => trans-caffeate + H2O + NADP+ (EC 1.14.14.96; RXN-1103)
   no enzyme is linked to this step in the database
   follows step 2
9. S-adenosyl-L-methionine + trans-caffeate => H+ + ferulate + S-adenosyl-L-homocysteine (EC 2.1.1.68; RXN-1104)
   enzyme: caffeate O-methyltransferase, encoded by CRO_133962, CRO_133966, CRO_133971, CRO_133974, CRO_133976, CRO_112287, CRO_138179, CRO_123024, CRO_125237, CRO_109095, CRO_134472, CRO_134473, CRO_134477, CRO_101315, CRO_107102, CRO_125267
10. ferulate + 2-oxoglutarate + dioxygen => (E)-6'-hydroxyferulate + succinate + CO2 (RXN-14071)
   no enzyme is linked to this step in the database
11. (E)-6'-hydroxyferulate => (Z)-6'-hydroxyferulate (EC 5.2; RXN-14070)
   no enzyme is linked to this step in the database
12. (Z)-6'-hydroxyferulate => scopoletin (RXN-14072)
   no enzyme is linked to this step in the database
13. UDP-α-D-glucose + scopoletin => H+ + scopolin + UDP (EC 2.4.1.128; SCOPOLETIN-GLUCOSYLTRANSFERASE-RXN)
   no enzyme is linked to this step in the database
   follows step 7
14. esculetin + D-glucopyranose <=> esculin + H2O (EC 2.4.1; RXN-13470)
   no enzyme is linked to this step in the database
   follows step 6

Genes (21): CRO_130683, CRO_126857, CRO_111356, CRO_108216, CRO_133910, CRO_133962, CRO_133966, CRO_133971, CRO_133974, CRO_133976, CRO_112287, CRO_138179, CRO_123024, CRO_125237, CRO_109095, CRO_134472, CRO_134473, CRO_134477, CRO_101315, CRO_107102, CRO_125267

Identifier: PWY-7186
Synonyms: post-harvest physiological deterioration hydroxycoumarin and hydrocycoumarin glucoside biosynthesis; PPD hydroxycoumarin and hydrocycoumarin glucoside biosynthesis
Pathway class: Coumarins Biosynthesis
Sub-pathways: phenylpropanoid biosynthesis, initial reactions

Summary (from the reference record of this pathway):
General Background In cassava, rapid post-harvest physiological deterioration (PPD) causes significant losses for farmers each year. Cassava is an important staple food crop in developing countries and serves as the second highest source of calories in sub-Saharan Africa. Unfortunately, around a quarter of the annual cassava crop can be lost due to PPD in Africa [PMID 21526968]. Therefore, efforts are underway to characterize the biochemical pathways that contribute to PPD. The formation of scopolin,scopoletin, esculin, and esculetin begins in cassava plants shortly after they are cut and there is strong evidence that scopoletin contributes to the deterioration of cassava tubers. Scopoletin (7-hydroxy-6-methoxy coumarin) is a hydroxycoumarin. It is found in a number of plant species including Arabidopsis, cassava, sweet potato, sunflower, cotton and tobacco [PMID 19004461, 18547395]. Scopoletin is thought to be involved in plant defense responses. In tobacco, accumulation of scopoletin was shown to strongly correlate with tobacco mosaic virus-induced localized acquired resistance [PMID 12060240]. Scopoletin appears to have many pharmacological effects as well, such as antidepressant [PMID 20599906], anti-arthritic [PMID 21078410],and anti-gastro-esophageal inflammatory [PMID 21163341]. It may also help to ameliorate insulin resistance [PMID 20886413] treat of hypertriglyceridemia [PMID 17786283]. In addition, it was also shown to have antitermite activity [PMID 20563628]. About This Pathway Despite the importance of this pathway for plant and human health, many details on the reactions and enzymes involved in scopolin and scopoletin biosynythesis remain unclear, and may differ between different species. The first reaction, presumably catalyzed by a phenylalanine ammonia lyase in cassava, is likely found in all species. However, the downstream reactions including hydroxylations, isomerizations, etc., are generally less-well characterized and likely less conserved. For instance, genetic and biochemical evidence in Arabidopsis support the conclusion that in this species scopoletin is derived from feruloyl-CoA, not ferulate [PMID 18547395], as shown in the scopoletin biosynthesis parthway. However, experiments carried out using isotopically labeled substrates did not reveal a CoA dependence for scopolin biosynthesis in cassava as depicted in this pathway [PMID 19004461]. At least three different biosynthetic routes for scopolin have been suggested [PMID 19004461] however, isotopic feeding experiments reveal that the dominant pathway for scopolin biosynthesis proceeds through ferulate. In contrast, esculetin and esculin are primarily made via 2'4'-dihydroxycinnamate. Only a small amount of esculetin is methylated to form scopoletin in Manihot esculenta [PMID 19004461].
